Galactose metabolism in Klebsiella pneumoniae ERR2221121
Subsystem of AGORA2 Klebsiella pneumoniae ERR2221121, a genome-scale metabolic model of Klebsiella pneumoniae ERR2221121, version 2.01. It holds 11 reactions and 15 genes.
Reactions are grouped by the subsystem they have in other AGORA2 strains.

reaction | equation | compartment | EC | gene rule | PMID
galactonate dehydratase | D-Galactonate → 2-Dehydro-3-deoxy-D-galactonate + H2O | cytoplasm | 4.2.1.6 | ERR2221121.contigs.RAST.CDS.3255 | -
2-dehydro-3-deoxygalactonokinase | 2-Dehydro-3-deoxy-D-galactonate + ATP → 2-Dehydro-3-deoxy-D-galactonate 6-phosphate + ADP + H+ | cytoplasm | 2.7.1.58 | ERR2221121.contigs.RAST.CDS.1583 or ERR2221121.contigs.RAST.CDS.3257 | -
2-dehydro-3-deoxy-6-phosphogalactonate aldolase | 2-Dehydro-3-deoxy-D-galactonate 6-phosphate ⇌ Glyceraldehyde 3-phosphate + Pyruvate | cytoplasm | 4.1.2.21 | ERR2221121.contigs.RAST.CDS.1584 or ERR2221121.contigs.RAST.CDS.3256 | -
Tagatose-bisphosphate aldolase | D-Tagatose 1,6-biphosphate ⇌ Dihydroxyacetone phosphate + Glyceraldehyde 3-phosphate | cytoplasm | 4.1.2.40 | ERR2221121.contigs.RAST.CDS.2764 | -
Galactitol-1-phosphate dehydrogenase | Galactitol 1-phosphate + NAD+ ⇌ H+ + NADH + D-Tagatose 6-phosphate | cytoplasm | 1.1.1.251 | ERR2221121.contigs.RAST.CDS.1740 | -
b-galactosidase | H2O + Lactose → D-Galactose + D-glucose | cytoplasm | 3.2.1.23 | ERR2221121.contigs.RAST.CDS.1259 or ERR2221121.contigs.RAST.CDS.2375 or ERR2221121.contigs.RAST.CDS.1440 | -
Galactokinase | ATP + D-Galactose → ADP + D-galactopyranose 1-phosphate + H+ | cytoplasm | 2.7.1.6 | ERR2221121.contigs.RAST.CDS.400 | -
Galactose-1-Phosphate Uridylyltransferase | D-galactopyranose 1-phosphate + H+ + UTP ⇌ Diphosphate + UDP-D-galactose(2-) | cytoplasm | 2.7.7.10, 2.7.7.64 | ERR2221121.contigs.RAST.CDS.399 | -
UDPglucose 4-Epimerase | UDPglucose ⇌ UDP-D-galactose(2-) | cytoplasm | 5.1.3.2 | ERR2221121.contigs.RAST.CDS.398 | -
UDPglucose-Hexose-1-Phosphate Uridylyltransferase | D-galactopyranose 1-phosphate + UDPglucose ⇌ D-Glucose 1-phosphate + UDP-D-galactose(2-) | cytoplasm | 2.7.7.12 | - | -
UTP-Glucose-1-Phosphate Uridylyltransferase | D-Glucose 1-phosphate + H+ + UTP ⇌ Diphosphate + UDPglucose | cytoplasm | 2.7.7.9 | ERR2221121.contigs.RAST.CDS.5131 or ERR2221121.contigs.RAST.CDS.4786 | -